A KEGG organism pathway
Organism: Ensifer aridi (Prokaryotes > Bacteria > Alphaproteobacteria > Ensifer)
Projected from a reference pathway through KEGG orthologs, so not all of it need apply to this organism.
Only part of this genome's gene assignments is listed here.

## Reactions
* Chloroacetic acid => Glycolate. Chloroacetic acid + H2O <=> Glycolate + Hydrochloric acid (R05287, EC 3.8.1.2). Catalysed by 2-haloacid dehalogenase: ACEP9W_09100, ACEP9W_21260.
* 4-Chlorocatechol => 5-Chloro-2-hydroxymuconic semialdehyde. 4-Chlorocatechol + Oxygen <=> 5-Chloro-2-hydroxymuconic semialdehyde (R05406, EC 1.13.11.2). Catalysed by catechol 2,3-dioxygenase: ACEP9W_08995.

The pathway described above: Chlorocyclohexane and chlorobenzene degradation - Ensifer aridi
KEGG pathway eaw00361
Class: Metabolism > Xenobiotics biodegradation and metabolism
